Valine, leucine, and isoleucine metabolism in Microbispora rosea ATCC 12950
Subsystem of EMBL GEMs Microbispora rosea ATCC 12950, a genome-scale metabolic model of Microbispora rosea ATCC 12950. It holds 20 reactions and 22 genes.
The model file names no subsystems; reactions are grouped by the subsystem or pathway that their identifiers have in BiGG, VMH, KEGG or MetaCyc, so a group may be only a fragment of its pathway.

reaction | equation | compartment | EC | gene rule | PMID
3-hydroxyisobutyryl-CoA hydrolase | H2O + (S)-3-Hydroxyisobutyryl-CoA → CoA + H+ + 3-Hydroxy-2-methylpropanoate | cytosol | 3.1.2.4 | - | -
3-hydroxyisobutyrate dehydrogenase | NAD+ + 3-Hydroxy-2-methylpropanoate → H+ + NADH + (S)-Methylmalonate semialdehyde | cytosol | 1.1.1.35 | WP_083743996.1 | -
Acetolactate synthase | H+ + 2 Pyruvate → (S)-2-Acetolactate + CO2 | cytosol | 2.2.1.6 | (ilvN [WP_030506098_1] and WP_076436880.1) or (ilvN [WP_030506098_1] and WP_076440454.1) or (ilvN [WP_030506098_1] and WP_076442186.1) | -
Ketol-acid reductoisomerase (2,3-dihydroxy-3-methylbutanoate) | (R)-2,3-Dihydroxy-3-methylbutanoate + NADP+ ⇌ (S)-2-Acetolactate + H+ + NADPH | cytosol | 1.1.1.86 | WP_030506097.1 | -
Acyl CoA dehydrogenase  isobutyryl CoA | O2 + 2 Isobutyryl-CoA → 2 H2O + 2 2-Methylprop-2-enoyl-CoA | cytosol | 1.3.99.2 | ACIBK1_RS09340 [WP_030505279_1] or WP_076434113.1 | -
Dihydroxy-acid dehydratase (2,3-dihydroxy-3-methylbutanoate) | (R)-2,3-Dihydroxy-3-methylbutanoate → 3-Methyl-2-oxobutanoate + H2O | cytosol | 4.2.1.9 | ACIBK1_RS23810 [WP_036408806_1] or WP_076435000.1 or WP_076438531.1 | -
2-isopropylmalate synthase | 3-Methyl-2-oxobutanoate + Acetyl-CoA + H2O → 3-Carboxy-3-hydroxy-4-methylpentanoate + CoA + H+ | cytosol | 2.3.3.13 | cimA [WP_030506087_1] or WP_076437861.1 or WP_083744910.1 | -
2-isopropylmalate hydratase | 2-Isopropylmaleate + H2O ⇌ 3-Carboxy-3-hydroxy-4-methylpentanoate | cytosol | 4.2.1.33 | WP_076436924.1 and WP_076436927.1 | -
Valine dehydrogenase | H2O + NAD+ + L-Valine ⇌ 3-Methyl-2-oxobutanoate + H+ + NADH + Ammonium | cytosol | 1.4.1.23, 1.4.1.9 | WP_083744588.1 | -
Valine transaminase | 2-Oxoglutarate + L-Valine ⇌ 3-Methyl-2-oxobutanoate + L-Glutamate | cytosol | 2.6.1.6 | ACIBK1_RS22585 [WP_030506090_1] or WP_076433455.1 | -
Isoleucine transaminase | 2-Oxoglutarate + L-Isoleucine ⇌ (S)-3-Methyl-2-oxopentanoate + L-Glutamate | cytosol | 2.6.1.42 | ACIBK1_RS22585 [WP_030506090_1] or WP_076433455.1 | -
Leucine transaminase | 2-Oxoglutarate + L-Leucine ⇌ 4-Methyl-2-oxopentanoate + L-Glutamate | cytosol | 2.6.1.67 | ACIBK1_RS22585 [WP_030506090_1] or WP_076433455.1 | -
L leucine dehydrogenase | H2O + L-Leucine + NAD+ ⇌ 4-Methyl-2-oxopentanoate + H+ + NADH + Ammonium | cytosol | 1.4.1.9 | WP_083744588.1 | -
3-isopropylmalate dehydrogenase | 3-Carboxy-2-hydroxy-4-methylpentanoate + NAD+ → 3-Carboxy-4-methyl-2-oxopentanoate + H+ + NADH | cytosol | 1.1.1.85 | WP_076436888.1 | -
2-Oxo-4-methyl-3-carboxypentanoate decarboxylation | 3-Carboxy-4-methyl-2-oxopentanoate + H+ → 4-Methyl-2-oxopentanoate + CO2 | cytosol | 1.1.1.85 | none (spontaneous) | -
3-isopropylmalate dehydratase | 3-Carboxy-2-hydroxy-4-methylpentanoate ⇌ 2-Isopropylmaleate + H2O | cytosol | 4.2.1.33 | WP_076436924.1 and WP_076436927.1 | -
L-threonine deaminase | L-Threonine → 2-Oxobutanoate + Ammonium | cytosol | 4.3.1.19 | ilvA [WP_030507575_1] or WP_076433096.1 | -
2-aceto-2-hydroxybutanoate synthase | 2-Oxobutanoate + H+ + Pyruvate → (S)-2-Aceto-2-hydroxybutanoate + CO2 | cytosol | 2.2.1.6 | - | -
Ketol-acid reductoisomerase (2-Acetolactate) | (S)-2-Aceto-2-hydroxybutanoate + H+ + NADPH ⇌ (R)-2,3-Dihydroxy-3-methylpentanoate + NADP+ | cytosol | 1.1.1.86 | WP_030506097.1 | -
Dihydroxy-acid dehydratase (2,3-dihydroxy-3-methylpentanoate) | (R)-2,3-Dihydroxy-3-methylpentanoate → (S)-3-Methyl-2-oxopentanoate + H2O | cytosol | 4.2.1.9 | ACIBK1_RS23810 [WP_036408806_1] or WP_076435000.1 or WP_076438531.1 | -

Genes: ilvN, WP_076436880.1, WP_076440454.1, WP_076442186.1, ACIBK1_RS09340, WP_076434113.1, ACIBK1_RS23810, WP_076435000.1, WP_076438531.1, WP_083743996.1, ACIBK1_RS22585, WP_076433455.1, WP_076436888.1, WP_076436924.1, WP_076436927.1, cimA, WP_076437861.1, WP_083744910.1, WP_030506097.1, WP_083744588.1, ilvA, WP_076433096.1